Glyoxylate and dicarboxylate metabolism in Actinoalloteichus hoggarensis DSM 45943
Subsystem of EMBL GEMs Actinoalloteichus hoggarensis DSM 45943, a genome-scale metabolic model of Actinoalloteichus hoggarensis DSM 45943. It holds 3 reactions and 4 genes.
The model file names no subsystems; reactions are grouped by the subsystem or pathway that their identifiers have in BiGG, VMH, KEGG or MetaCyc, so a group may be only a fragment of its pathway.

- Glycolate + O2 -> Glyoxylate + Hydrogen peroxide in the cytosol. Glycolate oxidase (EC 1.1.3.15), encoded by WP_093942181.1 or WP_093944873.1.
- Glyoxylate + H2O + NAD+ -> 2 H+ + NADH + Oxalate in the cytosol. Glyoxylate oxidase, encoded by WP_093943563.1.
- Glycine + H2O + O2 -> Glyoxylate + Hydrogen peroxide + Ammonium in the cytosol. Glycine oxidase (EC 1.4.3.19, 1.4.3.3), encoded by WP_093941927.1.